Organism: Solanum lycopersicum
Source: MapMan bin assignment (PLAZA 5.0)

Genes assigned to this bin (3):
- LOC101267711 (putative protein phosphatase 2C 53)
- LOC101258862 (putative protein phosphatase 2C 53)
- LOC101256099 (probable protein phosphatase 2C 25)

MapMan bin: Protein modification > phosphorylation > protein serine/threonine phosphatase superfamily > PPM/PP2C Mn/Mg-dependent phosphatase families > clade B phosphatase
Identifier: 18.4.25.2.2
Parent bin: Protein modification > phosphorylation > protein serine/threonine phosphatase superfamily > PPM/PP2C Mn/Mg-dependent phosphatase families
